L-histidine biosynthesis in Mammaliicoccus stepanovicii

Class: Amino-acid biosynthesis. Proteins placed by automatic annotation (unreviewed entries).

Sub-pathway: L-histidine from 5-phospho-alpha-D-ribose 1-diphosphate
Step 1 of 9: ATP phosphoribosyltransferase (EC 2.4.2.17). Genes: hisG (SAMEA4384403_00777, A0A239YU02)
  1-(5-phospho-beta-D-ribosyl)-ATP + diphosphate = 5-phospho-alpha-D-ribose 1-diphosphate + ATP [RHEA:18473]
Step 3 of 9: phosphoribosyl-AMP cyclohydrolase (EC 3.5.4.19); phosphoribosyl-ATP diphosphatase (EC 3.6.1.31). Genes: hisIE (SAMEA4384403_00770, A0A239YSP4)
  1-(5-phospho-beta-D-ribosyl)-5'-AMP + H2O = 1-(5-phospho-beta-D-ribosyl)-5-[(5-phospho-beta-D-ribosylamino)methylideneamino]imidazole-4-carboxamide [RHEA:20049]
  1-(5-phospho-beta-D-ribosyl)-ATP + H2O = 1-(5-phospho-beta-D-ribosyl)-5'-AMP + diphosphate + H(+) [RHEA:22828]
Step 4 of 9: 1-(5-phosphoribosyl)-5-[(5-phosphoribosylamino)methylideneamino]imidazole-4-carboxamide isomerase (EC 5.3.1.16). Genes: hisA (SAMEA4384403_00772, A0A239YUA5)
  1-(5-phospho-beta-D-ribosyl)-5-[(5-phospho-beta-D-ribosylamino)methylideneamino]imidazole-4-carboxamide = 5-[(5-phospho-1-deoxy-D-ribulos-1-ylimino)methylamino]-1-(5-phospho-beta-D-ribosyl)imidazole-4-carboxamide [RHEA:15469]
Step 5 of 9: imidazole glycerol-phosphate synthase (EC 4.3.2.10). Genes: hisF (SAMEA4384403_00771, A0A239YU94)
  5-[(5-phospho-1-deoxy-D-ribulos-1-ylimino)methylamino]-1-(5-phospho-beta-D-ribosyl)imidazole-4-carboxamide + L-glutamine = D-erythro-1-(imidazol-4-yl)glycerol 3-phosphate + 5-amino-1-(5-phospho-beta-D-ribosyl)imidazole-4-carboxamide + L-glutamate + H(+) [RHEA:24793]
Step 5 of 9: imidazole glycerol-phosphate synthase (EC 4.3.2.10); glutaminase (EC 3.5.1.2). Genes: hisH (SAMEA4384403_00773, A0A239YTW6)
  5-[(5-phospho-1-deoxy-D-ribulos-1-ylimino)methylamino]-1-(5-phospho-beta-D-ribosyl)imidazole-4-carboxamide + L-glutamine = D-erythro-1-(imidazol-4-yl)glycerol 3-phosphate + 5-amino-1-(5-phospho-beta-D-ribosyl)imidazole-4-carboxamide + L-glutamate + H(+) [RHEA:24793]
  L-glutamine + H2O = L-glutamate + NH4(+) [RHEA:15889]
Step 6 of 9: imidazoleglycerol-phosphate dehydratase (EC 4.2.1.19). Genes: hisB (SAMEA4384403_00774, A0A239YUD5)
  D-erythro-1-(imidazol-4-yl)glycerol 3-phosphate = 3-(imidazol-4-yl)-2-oxopropyl phosphate + H2O [RHEA:11040]
Step 7 of 9: histidinol-phosphate transaminase (EC 2.6.1.9). Genes: hisC_2 (SAMEA4384403_02092, A0A240A1G6)
  L-histidinol phosphate + 2-oxoglutarate = 3-(imidazol-4-yl)-2-oxopropyl phosphate + L-glutamate [RHEA:23744]
Step 9 of 9: histidinol dehydrogenase (EC 1.1.1.23). Genes: hisD (SAMEA4384403_00776, A0A239YSX3)
  L-histidinol + 2 NAD(+) + H2O = L-histidine + 2 NADH + 3 H(+) [RHEA:20641]
